A pathway in Bos taurus.

How the pathway is wired:
- (CXCL1, CXCL5, CXCL8) binds CXCR1
- (IFNAG, IF1DA6, IFNT3, IFNK, IFNT1) binds (IFNAR1, IFNAR2)
- CCL1 binds CCR8
- CCL1 binds ACKR4
- IL6 binds (IL6R, IL6ST)
- TNF binds TNFRSF1A
- TNF binds TNFRSF1B
- (TGFB1, TGFB2, TGFB3) binds (TGFBR1, TGFBR2)
- (TGFB1, TGFB2, TGFB3) binds (ACVRL1, TGFBR2)
- LTA binds TNFRSF1A
- LTA binds TNFRSF1B
- LTA binds LTBR
- LTA binds HVEM
- IL2 binds (IL2RA, IL2RB, IL2RG)
- IL2 binds (IL2RA, IL2RB)
- CCL25 binds CCR9
- IL11 binds (IL11RA, IL6ST)
- LTB binds LTBR
- (CCL19, CCL21) binds ACKR4
- (CCL19, CCL21) binds CCR7
- TNFSF14 binds LTBR
- TNFSF14 binds HVEM
- TNFSF14 binds TNFRSF25
- (BMPR2, BMP4, GDF5, GDF6, GDF7) binds (BMPR1A, ACVR2A)
- (BMPR2, BMP4, GDF5, GDF6, GDF7) binds (BMPR1A, ACVR2B)
- (BMPR2, BMP4, GDF5, GDF6, GDF7) binds (BMPR1A, BMPR2)
- (BMPR2, BMP4, GDF5, GDF6, GDF7) binds (BMPR1B, ACVR2A)
- (BMPR2, BMP4, GDF5, GDF6, GDF7) binds (BMPR1B, BMPR2)
- (CXCL2, CXCL3, CXCL7) binds CXCR1
- IFNG binds (IFNGR1, IFNGR2)
- GDF15 binds (?, TGFBR2)
- IL12 binds (IL12RB1, IL12RB2)
- IL4 binds (IL4R, IL2RG)
- (CCL3L1, CCL4, CCL4L1) binds CCR5
- FASLG binds TNFRSF25
- FASLG binds FAS
- (GDF2, BMP10) binds (ACVRL1, ACVR2A)
- (GDF2, BMP10) binds (ACVRL1, BMPR2)
- IL23A binds (IL23R, IL12RB1)
- IL7 binds (IL7R, IL2RG)
- (CXCL4, CXCL4L1, CXCL9, CXCL10, CXCL11) binds CXCL3
- TNFSF15 binds TNFRSF25
- (IL1A, IL2A) binds (IL1R1, IL1RAP)
- IL27 binds (IL27RA, IL6ST)
- IL9 binds (IL9R, IL2RG)
- IL1RN binds IL1R2
- INHA binds ACVR2A
- (CCL17, CCL22) binds CCR4
- TNFSF10 binds DR4
- TNFSF10 binds DR5 (LOC510798)
- TNFSF10 binds DCR1 (LOC510798)
- TNFSF10 binds CCR6
- (IL36RN, IL36A, IL36B, IL36G, IL1F10 (IL38)) binds (IL1RL2 (IL36R), IL18RAP)
- IL31 binds (IL31RA, IL6ST)
- BMP3 binds ACVR2B
- BMP15 binds (BMPR1B, BMPR2)
- IL15 binds (IL15RA, IL2RB, IL2RG)
- CXCL13 binds CXCL3
- CXCL13 binds CXCR5
- CCL5 binds CCR4
- CCL5 binds CCR5
- ? binds TNFRSF21
- IL35 binds (IL12RB2, IL6ST)
- GDF10 binds (ACVR1B, ACVR2A)
- IL21 binds (IL21R, IL2RG)
- CXCL12 binds CXCR4
- CXCL12 binds ACKR3
- CCL3 (LOC616364) binds CCR5
- CCL3 (LOC616364) binds CCR1
- GDF11 binds (TGFBR1, ACVR2A)
- GDF11 binds (TGFBR1, ACVR2B)
- GDF11 binds (ACVR1B, ACVR2A)
- GDF11 binds (ACVR1B, ACVR2B)
- (CLCF1, CNTF) binds (CNTFR, LIFR, IL6ST)
- EDA binds EDAR
- (IL37, IL18) binds (IL18R1, IL18RAP)
- TSLP binds (IL21R, IL2RG)
- MSTN binds (TGFBR1, ACVR2B)
- MSTN binds ACVR1B
- CXCL16 binds CXCR6
- CCL8 binds CCR5
- CCL8 binds ACKR4
- CCL8 binds CCR2
- EDA binds EDA2R
- INHBA binds (ACVR1B, ACVR2A)
- INHBA binds (ACVR1B, ACVR2B)
- CXCL14 binds ?
- (CCL9, CCL14, CCL16, CCL23) binds CCR1
- IL33 binds (IL1RL1 (IL33R), IL1RAP)
- NFIC binds (CNTFR, LIFR, IL6ST)
- NGF binds NGFR
- IL3 binds (IL3RA, CSF2RB)
- (INHBB, GDF1, GDF3, NODAL) binds (ACVR1B, ACVR2A)
- (INHBB, GDF1, GDF3, NODAL) binds (ACVR1B, ACVR2B)
- (INHBB, GDF1, GDF3, NODAL) binds (ACVR1C, ACVR2A)
- (INHBB, GDF1, GDF3, NODAL) binds (ACVR1C, ACVR2B)
- CXCL15 binds ?
- (BMP5, BMP6, BMP7, BMP8A) binds (ACVR1, ACVR2A)
- (BMP5, BMP6, BMP7, BMP8A) binds (ACVR1, ACVR2B)
- (BMP5, BMP6, BMP7, BMP8A) binds (ACVR1, BMPR2)
- (BMP5, BMP6, BMP7, BMP8A) binds (BMPR1A, ACVR2A)
- (BMP5, BMP6, BMP7, BMP8A) binds (BMPR1A, ACVR2B)
- (BMP5, BMP6, BMP7, BMP8A) binds (BMPR1A, BMPR2)
- (BMP5, BMP6, BMP7, BMP8A) binds (BMPR1B, ACVR2A)
- (BMP5, BMP6, BMP7, BMP8A) binds (BMPR1B, ACVR2B)
- (BMP5, BMP6, BMP7, BMP8A) binds (BMPR1B, BMPR2)
- LIF binds (CNTFR, LIFR)
- CXCL17 binds ?
- TNFSF11 binds TNFRSF11B
- TNFSF11 binds TNFRSF11A
- IL5 binds (IL5RA, CSF2RB)
- IL17A binds IL17RA
- TWEAK binds TNFRSF12A
- CNTF binds (CNTFR, LIFR)
- CCL15 binds CCR1
- CCL15 binds CCR3
- CSF2 binds (CSF2RA, CSF2RB)
- CD70 binds CD27
- NFIC binds (CNTFR, LIFR)
- IL17B binds IL17RB
- (XCL1 (XCL2), XCL2) binds XCR1
- CCL13 binds CCR1
- CCL13 binds CCR3
- CCL13 binds ACKR4
- CCL13 binds CCR2
- CD30L binds TNFRSF8
- GDF9 binds (ACVR1C, ACVR2B)
- IL17C binds IL25
- CD40LG binds CD40
- (CCL6, CCL7) binds CCR1
- (CCL6, CCL7) binds CCR3
- (CCL6, CCL7) binds CCR2
- IL17D binds ?
- INHBC binds ?
- IL4 binds IL4R
- IL4 binds (IL4R, IL13RA1)
- IL4 binds (IL4R, IL13RA2)
- TNFSF9 binds TNFRSF9
- INHBE binds ?
- TNFSF4 binds TNFRSF4
- IL25 binds IL17RA
- CX3CL1 binds CX3CR1
- IL13 binds (IL4R, IL13RA1)
- IL13 binds (IL4R, IL13RA2)
- IL13 binds IL3RA
- IL13 binds IL13RA2
- IL10 binds (IL10RA, IL10RB)
- (CCL2, CCL12) binds CCR2
- GITRL binds TNFRSF18
- AMH binds (ACVR1, AMHR2)
- AMH binds (BMPR1A, AMHR2)
- IL19 binds (IL20RA, IL20RB)
- ANP32B binds TNFRSF17
- ANP32B binds TNFRSF13B
- (CCL11, CCL24, CCL26) binds CCR3
- TNFSF13B binds TNFRSF17
- TNFSF13B binds TNFRSF13B
- TNFSF13B binds TNFRSF13C
- (IL20, IL24) binds (IL22RA1, IL20RB)
- IL1RN binds ?
- ? binds TNFRSF19
- EPO binds EPOR
- IL34 binds CSF1R
- IL22 binds (IL22RA1, IL10RB)
- ? binds RELT
- CCL27 binds CCR10
- GH1 binds GHR
- CCL28 binds CCR10
- IL26 binds (IL10RB, IL20RA)
- PRL binds PRLR
- CCL18 (LOC616364) binds ?
- (IFNL3, IL29) binds (IL10RB, IFNLR1)
- TPO binds MPL
- CCL20 binds CCR6
- CSF3 binds CSF3R
- LEP binds LEPR

Also drawn, without a connecting line: CCR3; IL17F; IL17RC; IL17RB; CSF1

Members (243): CCL1, CCR8, CCL25, CCR9, CCL19, ACKR4, CCR7, CCL21, CCL4, CCL5, LOC616364, CCL8, CCL15, CCL2, CCL11, CCL24, CCL26, CCL27, CCL28, CCL20, CCR4, CCR5, CCR3, CCR2, CCR1, CCR10, CCR6, CCL17, CCL22, CCL14, CCL16, CCL23, CXCL5, CXCL8, CXCL2, CXCL3, CXCL9, CXCL10, CXCL11, CXCL13, CXCL12, CXCL16, CXCL14, CXCL17, XCL2, CX3CL1, CXCR1, CXCR5, CXCR4, ACKR3, CXCR6, XCR1, CX3CR1, IL2, IL4, IL7, IL9, IL15, IL21, TSLP, IL3, IL5, CSF2, IL13, EPO, GH1, PRL, TPO, CSF3, LEP, IL2RA, IL2RB, IL2RG, IL4R, IL7R, IL9R, IL15RA, IL21R, IL3RA, CSF2RB, IL5RA, CSF2RA, IL13RA1, IL13RA2, EPOR, GHR, PRLR, MPL, CSF3R, LEPR, IL6, IL6R, IL6ST, IL11, IL11RA, IL12RB1, IL12RB2, IL23A, IL23R, IL27, IL27RA, IL31, IL31RA, CNTFR, LIFR, CLCF1, CNTF, NFIC, LIF, IL10, IL10RA, IL10RB, IL19, IL20RA, IL20RB, IL20, IL24, IL22RA1, IL22, IL26, IFNL3, IL29, IFNLR1, IFNAG, IF1DA6, IFNT3, IFNK, IFNG, IFNAR1, IFNAR2, IFNGR1, IFNGR2, IL1A, IL1R1, IL1RAP, IL1R2, IL36RN, IL36A, IL36B, IL36G, IL38, IL1RN, IL36R, IL18RAP, IL37, IL18, IL18R1, IL33, IL33R, IL17A, IL17F, IL17RA, IL17RC, IL17RB, IL17B, IL25, IL17C, IL17D, IL34, CSF1, CSF1R, TNF, TNFRSF1A, TNFRSF1B, LTA, LTBR, LTB, TNFSF14, TNFRSF25, FASLG, TNFSF15, FAS, TNFSF10, LOC510798, TNFRSF21, EDA, EDAR, EDA2R, NGF, NGFR, TNFRSF11B, TNFSF11, TNFRSF11A, TWEAK, TNFRSF12A, CD70, CD27, TNFRSF8, CD40LG, CD40, TNFSF9, TNFRSF9, TNFSF4, TNFRSF4, TNFRSF18, ANP32B, TNFSF13B, TNFRSF17, TNFRSF13B, TNFRSF13C, TNFRSF19, RELT, TGFB1, TGFB2, TGFB3, GDF15, GDF2, BMP10, GDF10, GDF11, MSTN, INHBA, INHBB, GDF1, GDF3, NODAL, GDF9, INHBC, INHBE, AMH, INHA, BMP3, TGFBR1, TGFBR2, ACVRL1, ACVR2A, BMPR2, ACVR2B, ACVR1B, ACVR1C, ACVR1, AMHR2, BMPR1A, BMP4, GDF5, GDF6, GDF7, BMP15, BMP5, BMP6, BMP7, BMP8A, BMPR1B

Pathway name: Cytokine-cytokine receptor interaction
Organism: Bos taurus. WikiPathways WP5473.
This pathway was inferred from Homo sapiens pathway WP5473.gpml (WP5473_r140922) with a 90.0% conversion rate.
Classified as: signaling pathway; cytokine mediated signaling pathway

Interactions between cytokines and their receptors.  Derived from KEGG, https://www.kegg.jp/entry/pathway+map04060.

Diagram labels: Chemokines; Class I helical cytokines; TNF family; TGFB family; CC subfamily; CXC subfamily; Gamma-chain utilizing; IL6- / IL12-like; Interferon family; IL1-like cytokines; EDA-A1; EDA-A2; IL4-like; IL17-like cytokines; C subfamily; Class II helical cytokines; IL10- / IL28-like; CX3C subfamily; Non-classified; Prolactin family
References:
- Richards CD (2013) The enigmatic cytokine oncostatin m and roles in disease. ISRN Inflamm. PMID 24381786
- Ashkenazi A (2002) Targeting death and decoy receptors of the tumour-necrosis factor superfamily. Nat Rev Cancer. PMID 12189384
- Turner MD et al. (2014) Cytokines and chemokines: At the crossroads of cell signalling and inflammatory disease. Biochim Biophys Acta. PMID 24892271
- Meenhuis A et al. (2011) The deubiquitinating enzyme DUB2A enhances CSF3 signalling by attenuating lysosomal routing of the CSF3 receptor. Biochem J. PMID 21155715
- Brocker C et al. (2010) Evolutionary divergence and functions of the human interleukin (IL) gene family. Hum Genomics. PMID 21106488
- Boulanger MJ et al. (2004) Shared cytokine signaling receptors: structural insights from the gp130 system. Adv Protein Chem. PMID 15500860
- Zhang Q et al. (2008) Structures and biological functions of IL-31 and IL-31 receptors. Cytokine Growth Factor Rev. PMID 18926762
- Allan SM et al. (2005) Interleukin-1 and neuronal injury. Nat Rev Immunol. PMID 16034365
- Akdis M et al. (2016) Interleukins (from IL-1 to IL-38), interferons, transforming growth factor β, and TNF-α: Receptors, functions, and roles in diseases. J Allergy Clin Immunol. PMID 27577879
- Iwakura Y et al. (2011) Functional specialization of interleukin-17 family members. Immunity. PMID 21349428
- Wakefield LM et al. (2013) Beyond TGFβ: roles of other TGFβ superfamily members in cancer. Nat Rev Cancer. PMID 23612460
- Mueller TD et al. (2012) Promiscuity and specificity in BMP receptor activation. FEBS Lett. PMID 22710174
- de Weerd NA et al. (2012) The interferons and their receptors--distribution and regulation. Immunol Cell Biol. PMID 22410872
- Seeger P et al. (2015) The TGF-β superfamily in dendritic cell biology. Cytokine Growth Factor Rev. PMID 26115564
- Lopetuso LR et al. (2013) Opposing Functions of Classic and Novel IL-1 Family Members in Gut Health and Disease. Front Immunol. PMID 23847622
- Fischer P et al. (2007) Survival pathways in hypertrophy and heart failure: the gp130-STAT3 axis. Basic Res Cardiol. PMID 17530315
- Aggarwal BB (2003) Signalling pathways of the TNF superfamily: a double-edged sword. Nat Rev Immunol. PMID 12949498